Coenzyme F420 biosynthesis in Streptomyces regalis

Class: Cofactor biosynthesis. Proteins placed by automatic annotation (unreviewed entries).

Member: 2-phospho-L-lactate transferase (EC 2.7.8.28). Genes: fbiA (ADL12_12835, A0A0X3V8Q2)
  enolpyruvoyl-2-diphospho-5'-guanosine + 7,8-didemethyl-8-hydroxy-5-deazariboflavin = dehydro coenzyme F420-0 + GMP + H(+) [RHEA:27510]
Member: phosphoenolpyruvate guanylyltransferase (EC 2.7.7.105). Genes: fbiD (ADL12_33420, A0A101JFR6)
  phosphoenolpyruvate + GTP + H(+) = enolpyruvoyl-2-diphospho-5'-guanosine + diphosphate [RHEA:30519]
Member: coenzyme F420-1:gamma-L-glutamate ligase (EC 6.3.2.34); coenzyme F420-0:L-glutamate ligase (EC 6.3.2.31); dehydro coenzyme F420 reductase (EC 1.3.8.17). Genes: fbiB (ADL12_12840, A0A0X3V7W2)
  oxidized coenzyme F420-1 + GTP + L-glutamate = oxidized coenzyme F420-2 + GDP + phosphate + H(+) [RHEA:30523]
  oxidized coenzyme F420-0 + GTP + L-glutamate = oxidized coenzyme F420-1 + GDP + phosphate + H(+) [RHEA:30555]
  oxidized coenzyme F420-0 + FMN + H(+) = dehydro coenzyme F420-0 + FMNH2 [RHEA:60360]
